L-histidine degradation into L-glutamate in Nocardioides marinisabuli

Class: Amino-acid degradation. Proteins placed by automatic annotation (unreviewed entries).

Sub-pathway: N-formimidoyl-L-glutamate from L-histidine
Step 1 of 3: histidine ammonia-lyase (EC 4.3.1.3). Genes: BKA08_000656 (A0A7Y9EYU5)
  L-histidine = trans-urocanate + NH4(+) [RHEA:21232]
Step 2 of 3: urocanate hydratase (EC 4.2.1.49). Genes: hutU (BKA08_000655, A0A7Y9EYQ0)
  4-imidazolone-5-propanoate = trans-urocanate + H2O [RHEA:13101]
Step 3 of 3: imidazolonepropionase (EC 3.5.2.7). Genes: hutI (BKA08_000970, A0A7Y9EZA0)
  4-imidazolone-5-propanoate + H2O = N-formimidoyl-L-glutamate [RHEA:23660]
